RNA biosynthesis > RNA polymerase II-dependent transcription > transcription initiation > SNAP snRNA transcription factor complex > component SNAPC4
Triticum aestivum, MapMan bin assignment (PLAZA 5.0)

Identifier: 15.3.3.7.3
Parent bin: RNA biosynthesis > RNA polymerase II-dependent transcription > transcription initiation > SNAP snRNA transcription factor complex

Genes assigned to this bin (4):
- LOC123122106 (uncharacterized LOC123122106)
- TraesCS3A03G1184100
- LOC123104333 (myb-like protein L)
- LOC123112617 (uncharacterized LOC123112617)
